Organism: Derxia gummosa DSM 723. Proteins placed by automatic annotation (unreviewed entries).

Sub-pathway: FMN from riboflavin (ATP route)
Step 1 of 1: riboflavin kinase (EC 2.7.1.26); FAD synthase (EC 2.7.7.2). Genes: A0A8B6X1H3
  riboflavin + ATP = FMN + ADP + H(+) [RHEA:14357]
  FMN + ATP + H(+) = FAD + diphosphate [RHEA:17237]

Pathway: FMN biosynthesis (cofactor biosynthesis) in Derxia gummosa DSM 723.
